Pathway: Cytoskeleton in muscle cells - Amphiprion ocellaris (clown anemonefish)
KEGG pathway aoce04820
Organism: Amphiprion ocellaris (clown anemonefish) (Eukaryotes > Animals > Fishes > other Teleostei)
Derived from the reference map by orthology, which does not show that the pathway is active here.
Class: Cellular Processes > Cell motility

Genes
111562555: actin, alpha cardiac [K12314]
111562582: protein diaphanous homolog 3-like isoform X1 [K05745]
desmb (111562625): desmin b [K07610]
hspg2 (111562749): basement membrane-specific heparan sulfate proteoglycan core protein isoform X3 [K06255]
ckma (111562893): creatine kinase, muscle a [K27382; EC 2.7.3.2]
itga10 (111562917): integrin alpha-10 isoform X1 [K06586]
sntb2 (111562937): beta-2-syntrophin [K24064]
col9a1b (111562961): collagen, type IX, alpha 1b [K08131]
thbs2a (111562962): thrombospondin-2 isoform X1 [K04659]
111563103: collagen type V/XI/XXIV/XXVII, alpha [K19721]
atp1a3a (111563192): sodium/potassium-transporting ATPase subunit alpha-3a [K01539; EC 7.2.2.13]
atp1b2a (111563202): sodium/potassium-transporting ATPase subunit beta-2a isoform X2 [K01540]
eno1b (111563212): enolase 1b, (alpha) [K01689; EC 4.2.1.11]
111563213: myosin heavy chain, fast skeletal muscle-like [K24220]
111563214: myosin heavy chain, fast skeletal muscle-like [K24220]
111563230: myosin heavy chain, fast skeletal muscle-like [K24220]
col27a1b (111563406): collagen alpha-1(XXVII) chain B [K19721]
itgb1a (111563530): integrin beta-1a isoform X1 [K05719]
pdlim4 (111563923): PDZ and LIM domain protein 4 isoform X1 [K23353]
tnnt3a (111564032): troponin T type 3a (skeletal, fast) isoform X6 [K12046]
sgcd (111564105): delta-sarcoglycan isoform X1 [K12563]
111564111: synaptopodin-2 isoform X1 [K24066]
111564116: myozenin-2-like isoform X1 [K26050]
tnnt2b (111564126): troponin T, cardiac muscle isoforms isoform X2 [K12045]
tnni1b (111564128): troponin I type 1b (skeletal, slow) [K10371]
111564133: cysteine and glycine-rich protein 1-like [K09377]
111564229: myosin-10 isoform X1 [K10352]
111564230: myosin-9-like isoform X1 [K10352]
neb (111564235): nebulin isoform X1 [K18267]
sdc4 (111564477): syndecan-4 isoform X1 [K16338]
itgb6 (111564832): integrin beta-6 isoform X1 [K06589]
fn1b (111564840): fibronectin 1b isoform X1 [K05717]
itga1 (111564855): integrin alpha-1 [K06480]
111565066: formin-2-like [K02184]
emd (111565156): emerin (Emery-Dreifuss muscular dystrophy) [K12569]
111565198: ankyrin repeat domain-containing protein 1-like [K21433]
trim54 (111565460): tripartite motif-containing protein 54 isoform X2 [K10653]
111565485: collagen type IX alpha [K08131]
111565636: sodium/potassium-transporting ATPase subunit alpha-1 [K01539; EC 7.2.2.13]
atp1a1a.4 (111565637): sodium/potassium-transporting ATPase subunit alpha-1 [K01539; EC 7.2.2.13]
fbn1 (111565734): fibrillin-1 isoform X1 [K06825]
csrp2 (111565783): cysteine and glycine-rich protein 2 [K09377]
pkp2 (111565845): plakophilin-2 [K12642]
myl9b (111565883): myosin regulatory light polypeptide 9b [K12755]
111566014: zeta-sarcoglycan [K27062]
ankrd1 (111566252): ankyrin repeat domain-containing protein 1 [K21433]
111566270: actin, cytoplasmic 2-like [K05692]
jupa (111566303): junction plakoglobin [K10056]
fhl1a (111566320): four and a half LIM domains protein 1a isoform X1 [K14365]
tnnt1 (111566379): troponin T, slow skeletal muscle isoform X1 [K10372]
111566430: desmoglein 2 [K07597]
nid2a (111566548): nidogen-2 [K06826]
col4a2 (111566596): collagen alpha-2(IV) chain isoform X1 [K06237]
col4a1 (111566597): collagen alpha-1(IV) chain [K06237]
daam1 (111566661): disheveled-associated activator of morphogenesis 1 isoform X1 [K04512]
111567058: troponin I, slow skeletal muscle-like [K10371]
111567059: troponin I, slow skeletal muscle-like [K10371]
tnni4b.2 (111567060): troponin I4b, tandem duplicate 2 [K10371]
111567061: troponin I, slow skeletal muscle-like [K10371]
tnnt2d (111567064): troponin T2d, cardiac [K12045]
myl2b (111567162): myosin, light chain 2b, regulatory, cardiac, slow [K10351]
itga9 (111567188): integrin alpha-9 [K06585]
itgb3b (111567286): integrin beta-3b [K06493]
nrap (111567290): nebulin-related-anchoring protein isoform X1 [K24421]
mybpc3 (111567318): myosin-binding protein C, cardiac-type [K12568]
agrn (111567357): agrin isoform X5 [K06254]
111567518: troponin I, fast skeletal muscle-like isoform X1 [K12043]
111567519: troponin I, fast skeletal muscle-like [K12043]
111567520: troponin I, fast skeletal muscle-like [K12043]
111567521: troponin I, fast skeletal muscle-like [K12043]
111567524: troponin I, fast skeletal muscle-like [K12043]
tnni2a.4 (111567525): troponin I type 2a (skeletal, fast), tandem duplicate 4 [K12043]
ttn.1 (111567531): titin [K12567; EC 2.7.11.1]
myom3 (111567738): myomesin-3 isoform X1 [K24495]
sdc3 (111567765): syndecan-3 [K16337]
111567785: integrin beta-1-like [K05719]
myl7 (111567819): myosin regulatory light chain 2, atrial isoform [K12754]
itga2.2 (111567829): integrin alpha-2 [K06481]
fhl2a (111567987): four and a half LIM domains protein 2a [K14380]
myh7ba (111568057): myosin, heavy chain 7B, cardiac muscle, beta a isoform X1 [K24220]
itgav (111568071): integrin alpha-V [K06487]
111568134: transmembrane protein 43 [K27488]
atp1b1b (111568143): sodium/potassium-transporting ATPase subunit beta-1b [K01540]
col6a4a (111568263): collagen alpha-6(VI) chain isoform X1 [K06238]
111568274: thrombospondin-2-like [K04659]
obscna (111568494): obscurin isoform X1 [K17531; EC 2.7.11.1]
myl13 (111568623): myosin, light chain 13 [K12749]
obscnb (111568646): LOW QUALITY PROTEIN: obscurin [K17531; EC 2.7.11.1]
dspa (111568715): desmoplakin-A isoform X1 [K10381]
111568805: myosin-10-like isoform X1 [K10352]
111568840: sodium/potassium-transporting ATPase subunit beta-3-like [K01540]
111568903: spectrin beta chain, non-erythrocytic 1-like isoform X1 [K06115]
pleca (111568990): plectin a isoform X22 [K10388]
diaph2 (111569106): protein diaphanous homolog 2 isoform X1 [K05741]
lmna (111569146): lamin isoform X1 [K12641]
111569335: tripartite motif-containing protein 55 [K10654]
myom1b (111569338): M-protein, striated muscle isoform X2 [K24495]
111569455: tropomyosin alpha-4 chain-like isoform X1 [K09290]
myoz3 (111569533): myozenin-3 isoform X1 [K26050]
lama2 (111569558): laminin subunit alpha-2 isoform X1 [K05637]
thbs1b (111569559): thrombospondin-1 [K16857]
zyx (111569688): zyxin [K06273]
mybphb (111569781): myosin binding protein Hb isoform X4 [K24494]
col27a1a (111569821): collagen alpha-1(XXVII) chain A [K19721]
eno1a (111570041): enolase 1a, (alpha) isoform X2 [K01689; EC 4.2.1.11]
111570046: emerin [K12569]
atp1b4 (111570111): protein ATP1B4 [K01540]
trim101 (111570252): tripartite motif containing 101 [K10654]
col9a2 (111570263): collagen alpha-2(IX) chain [K08131]
acta1b (111570292): actin alpha 1, skeletal muscle b [K12314]
tln1 (111570353): talin-1 [K06271]
lmnb1 (111570355): lamin-B1 [K07611]
tpm2 (111570361): tropomyosin beta chain isoform X1 [K10374]
itga3b (111570428): integrin alpha-3b isoform X1 [K06482]
inf2 (111570518): inverted formin-2 isoform X1 [K23958]
itgb4 (111570550): integrin beta-4 isoform X3 [K06525]
111570583: troponin C, skeletal muscle [K12042]
tnnc2.2 (111570587): troponin C, skeletal muscle [K12042]
tpm4a (111570619): tropomyosin 4a isoform X2 [K10375]
111570644: nebulin-like isoform X1 [K25865]
myh9 (111570689): myosin-9 isoform X1 [K10352]
col4a3 (111570955): collagen alpha-5(IV) chain [K06237]
111571074: gamma-enolase [K01689; EC 4.2.1.11]
syne3 (111571228): nesprin-3 isoform X2 [K21761]
col6a2 (111571306): collagen alpha-2(VI) chain isoform X1 [K06238]
111571307: collagen type VI alpha [K06238]
col5a2a (111571397): collagen, type V, alpha 2a [K19721]
111571513: troponin I, slow skeletal muscle-like [K10371]
tnni1c (111571927): troponin I, skeletal, slow c [K10371]
lmod3 (111572117): leiomodin-3 [K22030]
fhl3a (111572340): four and a half LIM domains protein 3 [K24414]
atp1a3b (111572387): sodium/potassium-transporting ATPase subunit alpha-3b isoform X1 [K01539; EC 7.2.2.13]
trim55b (111572456): tripartite motif-containing protein 55b isoform X1 [K10654]
snta1 (111572489): alpha-1-syntrophin [K24063]
111572492: myosin-4-like [K24220]
mybpc2a (111572731): myosin binding protein Ca [K12558]
111572759: collagen type IV alpha [K06237]
capza2 (111572788): F-actin-capping protein subunit alpha-2 [K10364]
xirp2b (111572802): xin actin-binding repeat-containing protein 2 isoform X1 [K27381]
111572926: spectrin beta chain, non-erythrocytic 1 isoform X1 [K06115]
tmod4 (111573009): tropomodulin-4 [K10370]
111573060: four and a half LIM domains protein 1-like [K14365]
mypn (111573094): myopalladin isoform X1 [K22028]
pdlim1 (111573103): PDZ and LIM domain protein 1 [K23353]
111573190: fibulin 1/2 [K17307]
col5a2b (111573227): collagen alpha-2(V) chain [K19721]
actc1 (111573261): actin, alpha cardiac muscle 1 [K12314]
fmnl2a (111573308): formin-like protein 2 isoform X4 [K23957]
col1a2 (111573347): collagen alpha-2(I) chain [K06236]
nid1a (111573716): nidogen-1 [K06826]
itgb8 (111573781): integrin beta-8 isoform X1 [K06591]
fbln2 (111573834): fibulin-2 isoform X1 [K17307]
bgnb (111573850): biglycan b [K08118]
tnnt2a (111573860): troponin T type 2a (cardiac) [K12045]
tnni1a (111573861): troponin I, slow skeletal muscle [K10371]
mybpha (111573871): myosin binding protein Ha [K24494]
csrp1a (111573876): cysteine and glycine-rich protein 1a [K09377]
111574170: collagen type V/XI/XXIV/XXVII, alpha [K19721]
fmnl2b (111574182): formin-like protein 2 [K23957]
col9a3 (111574188): collagen alpha-3(IX) chain [K08131]
capzb (111574356): F-actin-capping protein subunit beta isoform X1 [K10365]
capza1b (111574390): F-actin-capping protein subunit alpha-1b [K10364]
capn3b (111574533): calpain-3b isoform X1 [K08573; EC 3.4.22.54]
col11a1a (111574559): collagen, type XI, alpha 1a isoform X1 [K19721]
itga11a (111574590): integrin alpha-11a isoform X1 [K06587]
atp1a2a (111574622): sodium/potassium-transporting ATPase subunit alpha-2 isoform X1 [K01539; EC 7.2.2.13]
flnc (111574658): filamin-C isoform X1 [K27393]
myot (111574740): palladin isoform X1 [K19875]
vcl (111574788): vinculin isoform X1 [K05700]
col5a3a (111574805): collagen, type V, alpha 3a isoform X1 [K19721]
111574854: myosin-8-like isoform X1 [K24220]
111574855: myosin heavy chain, fast skeletal muscle-like [K24220]
111574856: myosin heavy chain 1/2/3/4/8/13/7B/15 [K24220]
pdlim5b (111574919): PDZ and LIM domain protein 5b isoform X1 [K19867]
111574999: zeta-sarcoglycan [K27062]
tmod1 (111575000): tropomodulin-1 isoform X1 [K10370]
myoz2b (111575328): myozenin-2b isoform X1 [K26050]
actn3b (111575350): alpha-actinin-3b [K21073]
col4a6 (111575408): collagen alpha-6(IV) chain isoform X1 [K06237]
col4a5 (111575409): collagen alpha-5(IV) chain [K06237]
tln2b (111575450): talin-2 isoform X3 [K06271]
tpm4b (111575491): tropomyosin 4b isoform X1 [K10375]
111575502: AMP deaminase 2-like isoform X4 [K01490; EC 3.5.4.6]
trim63b (111575550): LOW QUALITY PROTEIN: E3 ubiquitin-protein ligase TRIM63 [K10655; EC 2.3.2.27]
itga11b (111575654): integrin alpha-11 isoform X1 [K06587]
actc1a (111575667): actin, alpha cardiac muscle 1a [K12314]
col5a1 (111575737): collagen alpha-1(V) chain isoform X4 [K19721]
sptbn4a (111576037): spectrin beta chain, non-erythrocytic 4 [K06115]
myom2b (111576195): myomesin-2 isoform X1 [K24495]
111576319: collagen type VI alpha [K06238]
ampd3b (111576338): AMP deaminase 3b isoform X1 [K01490; EC 3.5.4.6]
pdlim5a (111576465): PDZ and LIM domain protein 5a isoform X6 [K19867]
comp (111576543): cartilage oligomeric matrix protein [K04659]
zgc:172076 (111576620): zgc:172076 isoform X1 [K27382; EC 2.7.3.2]
diaph1 (111576790): protein diaphanous homolog 1 isoform X1 [K05740]
111576800: integrin alpha-6-like isoform X1 [K06485]
lmnb2 (111576811): lamin-B2 [K07611]
tpm1 (111576841): tropomyosin alpha-1 chain isoform X1 [K10373]
111576881: inverted formin-2-like [K23958]
ampd3a (111576889): AMP deaminase 3 isoform X1 [K01490; EC 3.5.4.6]
ampd2b (111577126): AMP deaminase 2 isoform X2 [K01490; EC 3.5.4.6]
dtna (111577422): dystrobrevin alpha isoform X1 [K26998]
111577474: myosin light chain 4-like [K12750]
tmod2 (111577622): tropomodulin-2 [K10370]
atp1b2b (111577662): sodium/potassium-transporting ATPase subunit beta-2b isoform X2 [K01540]
myl4 (111577731): myosin light chain 4 isoform X1 [K12750]
mylpfb (111577733): myosin regulatory light chain 2, skeletal muscle [K12758]
fbln1 (111577766): fibulin-1 isoform X1 [K17307]
myl2a (111577851): myosin regulatory light chain 2a [K10351]
sptan1 (111577884): spectrin alpha chain, non-erythrocytic 1 isoform X2 [K06114]
thbs3a (111578011): thrombospondin-3a [K04659]
lmna (111578023): lamin [K12641]
itga7 (111578051): integrin alpha-7 isoform X1 [K06583]
dcn (111578138): decorin [K04660]
111578241: vimentin [K07606]
ankrd2 (111578269): ankyrin repeat domain-containing protein 2 isoform X1 [K21434]
111578352: fibronectin-like [K05717]
col24a1 (111578446): collagen type V/XI/XXIV/XXVII, alpha [K19721]
syne1b (111578558): nesprin-1 isoform X5 [K19326]
111579003: desmoglein 2 [K07597]
dsc2l (111579004): desmocollin 2-like protein [K07601]
col1a1b (111579186): collagen, type I, alpha 1b [K06236]
sgca (111579243): alpha-sarcoglycan [K12565]
vim (111579533): vimentin [K07606]
myom1a (111579540): myomesin 1a (skelemin) isoform X2 [K24495]
vimr2 (111579746): type III intermediate filament [K07606]
111579826: actin, cytoplasmic-like [K05692]
sntb1 (111579836): beta-1-syntrophin isoform X1 [K24064]
111579916: LIM domain-binding protein 3-like isoform X1 [K19867]
myoz1a (111579982): myozenin-1a [K26050]
ank2b (111580260): ankyrin-2b isoform X23 [K09255]
myoz1b (111580277): myozenin-1b isoform X1 [K26050]
sun1b (111580446): SUN domain-containing protein 1 isoform X1 [K19347]
daam2 (111580456): disheveled-associated activator of morphogenesis 2 isoform X1 [K04512]
sptbn2 (111580634): spectrin beta chain, non-erythrocytic 1-like isoform X1 [K23932]
111580729: myosin heavy chain, fast skeletal muscle-like [K24220]
111580731: myosin heavy chain, fast skeletal muscle [K24220]
111580732: myosin heavy chain, fast skeletal muscle-like isoform X1 [K24220]
111580733: myosin heavy chain, fast skeletal muscle-like [K24220]
111580734: myosin heavy chain, fast skeletal muscle-like [K24220]
ttn.2 (111580796): titin isoform X1 [K12567; EC 2.7.11.1]
lmod2a (111580918): leiomodin-2a [K22030]
111581010: SUN domain-containing protein 1-like isoform X1 [K19347]
111581020: troponin T, fast skeletal muscle isoforms-like isoform X1 [K12046]
myom2a (111581039): myomesin-2 isoform X1 [K24495]
dag1 (111581104): dystroglycan [K06265]
111581177: integrin alpha-6-like [K06485]
myh11a (111581296): myosin-11a isoform X1 [K10352]
111581406: vinculin-like isoform X1 [K05700]
itga5 (111581516): integrin alpha-5 [K06484]
actn2b (111581552): alpha-actinin-2b [K21073]
col4a4 (111581561): collagen alpha-4(IV) chain [K06237]
fmn2a (111581567): formin-2 isoform X1 [K02184]
thbs4a (111581619): thrombospondin-4a [K04659]
col9a1a (111581662): collagen, type IX, alpha 1a [K08131]
fmnl1a (111581674): formin-like protein 1 [K23957]
fmnl3 (111581818): formin-like protein 3 isoform X1 [K23957]
lmod2b (111581869): leiomodin-2 [K22030]
sgcb (111582121): beta-sarcoglycan [K12566]
pdlim2 (111582155): PDZ and LIM domain protein 2 isoform X1 [K23353]
itga6a (111582174): integrin alpha-6 isoform X1 [K06485]
dsg2.1 (111582258): desmoglein-2.1 [K07597]
sun2 (111582472): uncharacterized protein sun2 [K19347]
ank3a (111582481): ankyrin-3 isoform X1 [K09259]
sdc2 (111582488): syndecan-2 [K16336]
tln2a (111582593): talin-2a isoform X1 [K06271]
111582597: tropomyosin alpha-1 chain-like isoform X1 [K10373]
myh6 (111582613): myosin-6 [K17751]
atp1b1a (111582633): sodium/potassium-transporting ATPase subunit beta-1a [K01540]
si:ch211-196i2.1 (111582693): collagen alpha-1(I) chain isoform X2 [K19721]
tnnc1b (111582804): troponin C type 1b (slow) [K05865]
mybpc1 (111582863): myosin-binding protein C, slow-type isoform X12 [K12557]
pdlim3b (111582917): PDZ and LIM domain protein 3b [K23353]
jupb (111582920): junction plakoglobin [K10056]
capza1a (111583222): F-actin-capping protein subunit alpha-1a [K10364]
111583281: myosin-7-like [K17751]
111583297: myosin-7 [K17751]
111583325: spectrin beta chain, non-erythrocytic 1-like [K06115]
111583436: integrin alpha-3-like [K06482]
lbr (111583488): delta(14)-sterol reductase LBR isoform X4 [K19532; EC 1.3.1.70]
sgce (111583720): epsilon-sarcoglycan isoform X4 [K27061]
ckmb (111583869): creatine kinase, muscle b [K27382; EC 2.7.3.2]
itga8 (111583897): integrin alpha-8 [K06584]
eno3 (111584160): beta-enolase [K01689; EC 4.2.1.11]
xirp2a (111584538): LOW QUALITY PROTEIN: xin actin-binding repeat-containing protein 2 [K27381]
col11a2 (111584582): collagen alpha-2(XI) chain isoform X1 [K19721]
tnnt1 (111584617): troponin T, slow skeletal muscle isoform X1 [K10372]
mybpc2b (111584636): myosin binding protein Cb isoform X4 [K12558]
itgb5 (111584773): integrin beta-5 [K06588]
111584896: integrin beta-3-like [K06493]
tcap (111584903): telethonin [K19879]
myl1 (111584990): myosin light chain 1, skeletal muscle isoform [K05738]
lmod1b (111585088): leiomodin-1 [K22030]
tpm3 (111585116): tropomyosin alpha-3 chain [K09290]
actb2 (111585137): actin, cytoplasmic 2 [K05692]
111585313: filamin-C-like [K27393]
syne1a (111585371): nesprin-1 isoform X1 [K19326]
111585381: disheveled-associated activator of morphogenesis 1-like [K04512]
atp1b3a (111585502): sodium/potassium-transporting ATPase subunit beta-3a [K01540]
tnnt2e (111585610): troponin T2e, cardiac isoform X1 [K12045]
ldb3b (111585659): LIM domain-binding protein 3b isoform X1 [K19867]
itga4 (111585668): integrin alpha-4 isoform X1 [K06483]
ngs (111585944): notochord granular surface isoform X1 [K07610]
pdlim7 (111586149): PDZ and LIM domain protein 7 isoform X1 [K19867]
fbn3 (111586153): fibrillin-2b [K23342]
tnnt2c (111586353): troponin T2c, cardiac [K12045]
111586477: ankyrin-3-like isoform X1 [K09259]
111586529: syndecan-4-like [K16336]
111586673: dystroglycan 1 [K06265]
eno2 (111586836): gamma-enolase [K01689; EC 4.2.1.11]
xirp1 (111586851): xin actin-binding repeat-containing protein 1 isoform X2 [K27381]
acta1a (111586900): actin alpha 1, skeletal muscle a [K12314]
111587068: myosin-6-like [K17751]
111587212: myosin heavy chain, fast skeletal muscle-like isoform X1 [K24220]
111587213: myosin heavy chain, fast skeletal muscle-like isoform X1 [K24220]
111587215: myosin heavy chain, fast skeletal muscle-like isoform X1 [K24220]
111587220: myosin heavy chain, fast skeletal muscle-like isoform X1 [K24220]
111587222: myosin heavy chain, fast skeletal muscle-like isoform X1 [K24220]
fmnl1b (111587556): formin-like protein 1 isoform X1 [K23957]
thbs4b (111587831): thrombospondin-4-B [K04659]
capn3a (111587838): calpain-3 isoform X1 [K08573; EC 3.4.22.54]
mylpfa (111587863): myosin regulatory light chain 2, skeletal muscle [K12758]
ampd1 (111588155): AMP deaminase 1 [K01490; EC 3.5.4.6]
111588169: thrombospondin-1-like [K16857]
desma (111588272): desmin a [K07610]
csrp3 (111588486): cysteine and glycine-rich protein 3 [K09377]
111588579: collagen type VI alpha [K06238]
col1a1a (111588590): collagen, type I, alpha 1a [K06236]
111588655: myosin-7B-like [K24220]
111588666: integrin alpha-5-like [K06484]
lama1 (111588685): laminin subunit alpha-1 isoform X1 [K05637]
tnnc1a (111588711): troponin C type 1a (slow) [K05865]
111588712: fibulin 1/2 [K17307]
sgcg (111588938): gamma-sarcoglycan [K12564]
129349812: collagen type IV alpha [K06237]
129349910: tripartite motif-containing protein 55 [K10654]

Related pathways
ECM-receptor interaction; Motor proteins
